MapMan bin: Clade-specific metabolism > Brassicaceae > glucosinolate biosynthesis > methylthioalkylmalate isomerase heterodimer
Species: Actinidia chinensis
Database: MapMan bin assignment (PLAZA 5.0)
Identifier: 30.1.1.3
Parent bin: Clade-specific metabolism > Brassicaceae > glucosinolate biosynthesis
Child terms with annotated genes: Clade-specific metabolism > Brassicaceae > glucosinolate biosynthesis > methylthioalkylmalate isomerase heterodimer > large subunit (1); Clade-specific metabolism > Brassicaceae > glucosinolate biosynthesis > methylthioalkylmalate isomerase heterodimer > small subunit (2)

Clade-specific metabolism > Brassicaceae > glucosinolate biosynthesis > methylthioalkylmalate isomerase heterodimer > large subunit (1):
- Actinidia14607

Clade-specific metabolism > Brassicaceae > glucosinolate biosynthesis > methylthioalkylmalate isomerase heterodimer > small subunit (2):
- Actinidia10839
- Actinidia31515
